Organism: Betta splendens. Proteins placed by automatic annotation (unreviewed entries).

Member: hexokinase (EC 2.7.1.1); glucokinase (EC 2.7.1.2). Genes: hk1 (A0A6P7M1L7), LOC114852122 (A0A6P7M1P2), LOC114861084 (A0A6P7N907), LOC114869451 (A0A6P7PS01)
  D-glucose + ATP = D-glucose 6-phosphate + ADP + H(+) [RHEA:17825]
  a D-hexose + ATP = a D-hexose 6-phosphate + ADP + H(+) [RHEA:22740]
Member: hexokinase (EC 2.7.1.1); glucokinase (EC 2.7.1.2). Genes: hk2 (A0A6P7NGZ9)
  D-glucose + ATP = D-glucose 6-phosphate + ADP + H(+) [RHEA:17825]
  a D-hexose + ATP = a D-hexose 6-phosphate + ADP + H(+) [RHEA:22740]
  D-fructose + ATP = D-fructose 6-phosphate + ADP + H(+) [RHEA:16125]
Member: hexokinase (EC 2.7.1.1); glucokinase (EC 2.7.1.2). Genes: gck (A0A6P7NL40)
  D-glucose + ATP = D-glucose 6-phosphate + ADP + H(+) [RHEA:17825]
  a D-hexose + ATP = a D-hexose 6-phosphate + ADP + H(+) [RHEA:22740]
  D-fructose + ATP = D-fructose 6-phosphate + ADP + H(+) [RHEA:16125]
  D-mannose + ATP = D-mannose 6-phosphate + ADP + H(+) [RHEA:11028]

Pathway: hexose metabolism (carbohydrate metabolism) in Betta splendens.
